Nucleotide Salvage Pathway in Ectothiorhodosinus mongolicus M9
Subsystem of EMBL GEMs Ectothiorhodosinus mongolicus M9, a genome-scale metabolic model of Ectothiorhodosinus mongolicus M9. It holds 69 reactions and 25 genes.
The model file names no subsystems; reactions are grouped by the subsystem or pathway that their identifiers have in BiGG, VMH, KEGG or MetaCyc, so a group may be only a fragment of its pathway.

1. Adenylate kinase (ADK1), EC 2.7.4.3
   AMP + ATP <-> 2 ADP  (cytosol)
   Genes: WP_076755961.1

2. Adentylate kinase (GTP) (ADK3), EC 2.7.4.4
   AMP + GTP <-> ADP + GDP  (cytosol)
   Genes: WP_076755961.1

3. Ap4A synthetase (AP4AS), EC 2.7.7
   2 ATP + H+ -> P1,P4-Bis(5'-adenosyl) tetraphosphate + Diphosphate  (cytosol)
   Genes: WP_076756159.1

4. Ap4A hydrolase (AP4AH), EC 3.6.1.41
   P1,P4-Bis(5'-adenosyl) tetraphosphate + H2O -> 2 ADP + 2 H+  (cytosol)
   Genes: WP_076756009.1

5. ATP amine hydrolysis (spontaneous) (ATPHs), EC 3.5.4.18
   ATP + H+ + H2O -> ITP + Ammonium  (cytosol)
   Genes: none (spontaneous)

6. Adentylate kinase (ITP) (ADK4)
   AMP + ITP <-> ADP + IDP  (cytosol)
   Genes: WP_076755961.1

7. Nucleoside-triphosphatase (ITP) (NTP10), EC 3.6.1.5
   H2O + ITP -> H+ + IDP + Phosphate  (cytosol)
   Genes: WP_084178622.1

8. Nucleoside triphosphate pyrophosphorylase (itp) (NTPP9), EC 3.6.1.8
   H2O + ITP -> H+ + IMP + Diphosphate  (cytosol)
   Genes: WP_076755700.1

9. 5'-nucleotidase (IMP) (NTD11), EC 3.1.3.5
   H2O + IMP -> Inosine + Phosphate  (cytosol)
   Genes: WP_076754269.1 or WP_076754833.1

10. Purine-nucleoside phosphorylase (Inosine) (PUNP5), EC 2.4.2.15
   Inosine + Phosphate <-> Hypoxanthine + Alpha-D-Ribose 1-phosphate  (cytosol)

11. Hypoxanthine phosphoribosyltransferase (Hypoxanthine) (HXPRT), EC 2.4.2.8
   Hypoxanthine + 5-Phospho-alpha-D-ribose 1-diphosphate -> IMP + Diphosphate  (cytosol)
   Genes: WP_076754060.1

12. Purine-nucleoside phosphorylase (Deoxyinosine) (PUNP6), EC 2.4.2.4
   Deoxyinosine + Phosphate <-> 2-Deoxy-D-ribose 1-phosphate + Hypoxanthine  (cytosol)

13. Deoxyuridine phosphorylase (DURIPP), EC 2.4.2.4
   Deoxyuridine + Phosphate <-> 2-Deoxy-D-ribose 1-phosphate + Uracil  (cytosol)

14. Purine-nucleoside phosphorylase (Deoxyguanosine) (PUNP4), EC 2.4.2.4
   Deoxyguanosine + Phosphate <-> 2-Deoxy-D-ribose 1-phosphate + Guanine  (cytosol)

15. Guanine phosphoribosyltransferase (GUAPRT), EC 2.4.2.8
   Guanine + 5-Phospho-alpha-D-ribose 1-diphosphate -> GMP + Diphosphate  (cytosol)
   Genes: WP_076754060.1

16. Guanylate kinase (GMP:ATP) (GK1), EC 2.7.4.8
   ATP + GMP <-> ADP + GDP  (cytosol)
   Genes: WP_076755948.1

17. 5'-nucleotidase (GMP) (NTD9), EC 3.1.3.5
   GMP + H2O -> Guanosine + Phosphate  (cytosol)
   Genes: WP_076754269.1 or WP_076754833.1

18. Guanosine kinase (GSNK), EC 2.7.1.73
   ATP + Guanosine -> ADP + GMP + H+  (cytosol)

19. Uracil phosphoribosyltransferase (UPPRT), EC 2.4.2.9
   5-Phospho-alpha-D-ribose 1-diphosphate + Uracil -> Diphosphate + UMP  (cytosol)
   Genes: WP_076755627.1

20. 5'-nucleotidase (UMP) (NTD2), EC 3.1.3.5
   H2O + UMP -> Phosphate + Uridine  (cytosol)
   Genes: WP_076754269.1 or WP_076754287.1 or WP_076754833.1

21. Uridine kinase  ATPUridine (URIK1), EC 2.7.1.48
   ATP + Uridine -> ADP + H+ + UMP  (cytosol)

22. UMP kinase (UMPK), EC 2.7.4.4
   ATP + UMP <-> ADP + UDP  (cytosol)
   Genes: WP_076753912.1 or WP_076754377.1

23. Cytosine deaminase (CSND), EC 3.5.4.1
   Cytosine + H+ + H2O -> Ammonium + Uracil  (cytosol)
   Genes: WP_076754567.1

24. Cytidylate kinase (CMP) (CYTK1), EC 2.7.4.25
   ATP + CMP <-> ADP + CDP  (cytosol)
   Genes: WP_076753912.1

25. Nucleoside-diphosphate kinase (ATP:CDP) (NDPK3), EC 2.7.4.6
   ATP + CDP <-> ADP + CTP  (cytosol)
   Genes: WP_076756297.1

26. Nucleoside-triphosphatase (CTP) (NTP5), EC 3.6.1.5
   CTP + H2O -> CDP + H+ + Phosphate  (cytosol)
   Genes: WP_084178622.1

27. Ribonucleoside-diphosphate reductase (CDP) (RNDR3), EC 1.17.4.1
   CDP + Reduced thioredoxin -> DCDP + H2O + Oxidized thioredoxin  (cytosol)
   Genes: WP_076754869.1 or WP_076755824.1

28. Cytidylate kinase (dCMP) (CYTK2), EC 2.7.4.25
   ATP + DCMP <-> ADP + DCDP  (cytosol)
   Genes: WP_076753912.1

29. Nucleoside-diphosphate kinase (ATP:dCDP) (NDPK7), EC 2.7.4.6
   ATP + DCDP <-> ADP + DCTP  (cytosol)
   Genes: WP_076756297.1

30. DCTP deaminase (DCTPD), EC 3.5.4.13
   DCTP + H+ + H2O -> DUTP + Ammonium  (cytosol)
   Genes: WP_076755695.1

31. DUTP diphosphatase (DUTPDP), EC 3.6.1.23
   DUTP + H2O -> DUMP + H+ + Diphosphate  (cytosol)
   Genes: WP_076755430.1

32. 5'-nucleotidase (dUMP) (NTD1), EC 3.1.3.89
   DUMP + H2O -> Deoxyuridine + Phosphate  (cytosol)
   Genes: WP_076754269.1 or WP_076754287.1

33. Deoxyuridine kinase (ATP:Deoxyuridine) (DURIK1), EC 2.7.1.21
   ATP + Deoxyuridine -> ADP + DUMP + H+  (cytosol)

34. Thymidylate synthase (TMDS), EC 2.1.1.45
   DUMP + 5,10-Methylenetetrahydrofolate -> 7,8-Dihydrofolate + DTMP  (cytosol)
   Genes: WP_076756007.1

35. DTMP kinase (DTMPK), EC 2.7.4.9
   ATP + DTMP <-> ADP + DTDP  (cytosol)
   Genes: WP_076754223.1

36. Nucleoside-diphosphate kinase (ATP:dTDP) (NDPK4), EC 2.7.4.6
   ATP + DTDP <-> ADP + DTTP  (cytosol)
   Genes: WP_076756297.1

37. 5'-nucleotidase (dTMP) (NTD5), EC 3.1.3.89
   DTMP + H2O -> Phosphate + Thymidine  (cytosol)
   Genes: WP_076754269.1 or WP_076754287.1

38. Thymidine kinase (ATP:thymidine) (TMDK1), EC 2.7.1.21
   ATP + Thymidine -> ADP + DTMP + H+  (cytosol)

39. Uridylate kinase (dUMP) (URIDK2r), EC 2.7.4.9
   ATP + DUMP <-> ADP + DUDP  (cytosol)
   Genes: WP_076754377.1

40. Nucleoside-diphosphate kinase (ATP:dUDP) (NDPK6), EC 2.7.4.6
   ATP + DUDP <-> ADP + DUTP  (cytosol)
   Genes: WP_076756297.1

41. Deoxyadenylate kinase (DADK), EC 2.7.4.3
   ATP + DAMP <-> ADP + DADP  (cytosol)
   Genes: WP_076755961.1 or WP_076755969.1

42. Nucleoside-diphosphate kinase (ATP:dADP) (NDPK8), EC 2.7.4.6
   ATP + DADP <-> ADP + DATP  (cytosol)
   Genes: WP_076756297.1

43. DATP amine hydrolysis (spontaneous) (DATPHs)
   DATP + H+ + H2O -> DITP + Ammonium  (cytosol)
   Genes: none (spontaneous)

44. Nucleoside triphosphate pyrophosphorylase (ditp) (NTPP10), EC 3.6.1.66
   DITP + H2O -> DIMP + H+ + Diphosphate  (cytosol)
   Genes: WP_076755700.1

45. 5'-nucleotidase (dIMP) (NTD12)
   DIMP + H2O -> Deoxyinosine + Phosphate  (cytosol)
   Genes: WP_076754269.1

46. GTP amine hydrolysis (spontaneous) (GTPHs)
   GTP + H+ + H2O -> Ammonium + XTP  (cytosol)
   Genes: none (spontaneous)

47. Nucleoside triphosphate pyrophosphorylase (xtp) (NTPP11), EC 3.6.1.66
   H2O + XTP -> H+ + Diphosphate + Xanthosine 5'-phosphate  (cytosol)
   Genes: WP_076755700.1

48. 5'-nucleotidase (XMP) (NTD10), EC 3.1.3.5
   H2O + Xanthosine 5'-phosphate -> Phosphate + Xanthosine  (cytosol)
   Genes: WP_076754269.1 or WP_076754833.1

49. Nucleoside-diphosphate kinase (ATP:GDP) (NDPK1), EC 2.7.4.6
   ATP + GDP <-> ADP + GTP  (cytosol)
   Genes: WP_076756297.1

50. Nucleoside-diphosphate kinase (ATP:UDP) (NDPK2), EC 2.7.4.6
   ATP + UDP <-> ADP + UTP  (cytosol)
   Genes: WP_076756297.1

51. Nicotinate-nucleotide adenylyltransferase (NNATr), EC 2.7.7.18
   ATP + H+ + Nicotinate D-ribonucleotide <-> Deamino-NAD+ + Diphosphate  (cytosol)
   Genes: WP_076754784.1

52. 5'-nucleotidase (dCMP) (NTD3), EC 3.1.3.89
   DCMP + H2O -> Deoxycytidine + Phosphate  (cytosol)
   Genes: WP_076754269.1

53. Deoxycytidine deaminase (DCYTD), EC 3.5.4.5
   Deoxycytidine + H+ + H2O -> Deoxyuridine + Ammonium  (cytosol)

54. 5'-nucleotidase (CMP) (NTD4), EC 3.1.3.91
   CMP + H2O -> Cytidine + Phosphate  (cytosol)
   Genes: WP_076754269.1 or WP_076754833.1

55. Cytidine kinase (GTP) (CYTDK2), EC 2.7.1.48
   Cytidine + GTP -> CMP + GDP + H+  (cytosol)

56. 5'-nucleotidase (dAMP) (NTD6), EC 3.1.3.89
   DAMP + H2O -> Deoxyadenosine + Phosphate  (cytosol)
   Genes: WP_076754269.1

57. 5'-nucleotidase (AMP) (NTD7), EC 3.1.3.5
   AMP + H2O -> Adenosine + Phosphate  (cytosol)
   Genes: WP_076754269.1 or WP_076754833.1

58. Adenosine kinase (ADNK1), EC 2.7.1.74
   Adenosine + ATP -> ADP + AMP + H+  (cytosol)
   Genes: WP_076755961.1

59. Nucleoside-triphosphatase (GTP) (NTP3), EC 3.6.5.6
   GTP + H2O -> GDP + H+ + Phosphate  (cytosol)
   Genes: WP_084178622.1

60. Nucleoside triphosphate pyrophosphorylase (gtp) (NTPP2), EC 3.6.1.8
   GTP + H2O -> GMP + H+ + Diphosphate  (cytosol)
   Genes: WP_076754930.1

61. Ribonucleoside-diphosphate reductase (ADP) (RNDR1), EC 1.17.4.1
   ADP + Reduced thioredoxin -> DADP + H2O + Oxidized thioredoxin  (cytosol)
   Genes: WP_076754869.1 or WP_076755824.1

62. Ribonucleoside-diphosphate reductase (GDP) (RNDR2), EC 1.17.4.1
   GDP + Reduced thioredoxin -> DGDP + H2O + Oxidized thioredoxin  (cytosol)
   Genes: WP_076754869.1 or WP_076755824.1

63. Deoxyguanylate kinase (dGMP:ATP) (DGK1), EC 2.7.4.8
   ATP + DGMP <-> ADP + DGDP  (cytosol)
   Genes: WP_076755948.1

64. Nucleoside-diphosphate kinase (ATP:dGDP) (NDPK5), EC 2.7.4.6
   ATP + DGDP <-> ADP + DGTP  (cytosol)
   Genes: WP_076756297.1

65. Nucleoside triphosphate pyrophosphorylase (dgtp) (NTPP1), EC 3.6.1.19
   DGTP + H2O -> DGMP + H+ + Diphosphate  (cytosol)
   Genes: WP_076754930.1

66. 5'-nucleotidase (dGMP) (NTD8), EC 3.1.3.89
   DGMP + H2O -> Deoxyguanosine + Phosphate  (cytosol)
   Genes: WP_076754269.1

67. Nucleoside triphosphate tripolyhydrolase (NTPTP1), EC 3.1.5.1
   DGTP + H2O -> Deoxyguanosine + Inorganic triphosphate  (cytosol)
   Genes: WP_076755363.1

68. Ribonucleoside-diphosphate reductase (UDP) (RNDR4), EC 1.17.4.1
   Reduced thioredoxin + UDP -> DUDP + H2O + Oxidized thioredoxin  (cytosol)
   Genes: WP_076754869.1 or WP_076755824.1

69. Xanthine phosphoribosyltransferase (XPPT), EC 2.4.2.8
   5-Phospho-alpha-D-ribose 1-diphosphate + Xanthine -> Diphosphate + Xanthosine 5'-phosphate  (cytosol)

Genes: WP_076755961.1, WP_076756009.1, WP_076756159.1, WP_076754567.1, WP_076753912.1, WP_076755969.1, WP_076755695.1, WP_076755948.1, WP_076754223.1, WP_076755430.1, WP_076754060.1, WP_076756297.1, WP_076754784.1, WP_076754269.1, WP_076754287.1, WP_076754833.1, WP_084178622.1, WP_076754930.1, WP_076755700.1, WP_076755363.1, WP_076754869.1, WP_076755824.1, WP_076756007.1, WP_076754377.1, WP_076755627.1